Methanogenesis from acetate in Methanospirillum lacunae

Class: One-carbon metabolism. Proteins placed by automatic annotation (unreviewed entries).

Member: CO-methylating acetyl-CoA synthase (EC 2.3.1.169). Genes: cdhC (DK846_12535, A0A2V2N1T2)
  Co(I)-[corrinoid Fe-S protein] + acetyl-CoA + H(+) = methyl-Co(III)-[corrinoid Fe-S protein] + CO + CoA [RHEA:45212]
Other members. Genes: cdhC (DK846_09895, A0A2V2N7Q7)
